# Phosphatidylinositol signaling system - Rhipicephalus sanguineus (brown dog tick)
KEGG pathway rsan04070
Organism: Rhipicephalus sanguineus (brown dog tick) (Eukaryotes > Animals > other Arthropods > Chelicerates)
Genes are placed on KEGG's reference pathway by orthology. The organism may not use every step.
Class: Environmental Information Processing > Signal transduction

Reactions
1D-myo-Inositol 3-phosphate => myo-Inositol. 1D-myo-Inositol 3-phosphate + H2O <=> myo-Inositol + Orthophosphate (R01187, EC 3.1.3.25). Catalysed by myo-inositol-1(or 4)-monophosphatase: 119376414.
1-Phosphatidyl-D-myo-inositol => 1,2-Diacyl-sn-glycerol + Inositol 1-phosphate. 1-Phosphatidyl-D-myo-inositol + H2O <=> Inositol 1-phosphate + 1,2-Diacyl-sn-glycerol (R03332, EC 3.1.4.11). Catalysed by phosphatidylinositol phospholipase C, gamma-1: sl (119376389); phosphatidylinositol phospholipase C, delta: 119404827, 119404856; phosphatidylinositol phospholipase C, beta: 119373556, norpA (119374677); phosphatidylinositol phospholipase C, epsilon: 119379154.
Inositol 1-phosphate => myo-Inositol. Inositol 1-phosphate + H2O <=> myo-Inositol + Orthophosphate (R01185, EC 3.1.3.25). Catalysed by myo-inositol-1(or 4)-monophosphatase: 119376414.
1,2-Diacyl-sn-glycerol => Phosphatidate. ATP + 1,2-Diacyl-sn-glycerol <=> ADP + Phosphatidate (R02240, EC 2.7.1.107). Catalysed by diacylglycerol kinase (ATP): 119386294, 119387610, 119388252, Dgk (119393244), 119396776, rdgA (119401738).
Phosphatidate => CDP-diacylglycerol. CTP + Phosphatidate <=> Diphosphate + CDP-diacylglycerol (R01799, EC 2.7.7.41). Catalysed by phosphatidate cytidylyltransferase: Cds (119401653).
1-Phosphatidyl-D-myo-inositol => 1-Phosphatidyl-1D-myo-inositol 4-phosphate. ATP + 1-Phosphatidyl-D-myo-inositol <=> ADP + 1-Phosphatidyl-1D-myo-inositol 4-phosphate (R03361, EC 2.7.1.67). Catalysed by phosphatidylinositol 4-kinase A: Pi4KIIIalpha (119382747), 119401830; phosphatidylinositol 4-kinase type 2: Pi4KIIalpha (119379427); phosphatidylinositol 4-kinase B: fwd (119397003).
1-Phosphatidyl-1D-myo-inositol 4-phosphate => 1-Phosphatidyl-D-myo-inositol 4,5-bisphosphate. ATP + 1-Phosphatidyl-1D-myo-inositol 4-phosphate <=> ADP + 1-Phosphatidyl-D-myo-inositol 4,5-bisphosphate (R03469, EC 2.7.1.68). Catalysed by 1-phosphatidylinositol-4-phosphate 5-kinase: PIP4K (119387686), 119394093, 119394866, 119394870.
1-Phosphatidyl-D-myo-inositol 4,5-bisphosphate => D-myo-Inositol 1,4,5-trisphosphate + 1,2-Diacyl-sn-glycerol. 1-Phosphatidyl-D-myo-inositol 4,5-bisphosphate + H2O <=> D-myo-Inositol 1,4,5-trisphosphate + 1,2-Diacyl-sn-glycerol (R03435, EC 3.1.4.11). Catalysed by phosphatidylinositol phospholipase C, gamma-1: sl; phosphatidylinositol phospholipase C, delta: 119404827, 119404856; phosphatidylinositol phospholipase C, beta: 119373556, norpA; phosphatidylinositol phospholipase C, epsilon: 119379154.
D-myo-Inositol 1,4,5-trisphosphate => 1D-myo-Inositol 1,4-bisphosphate. D-myo-Inositol 1,4,5-trisphosphate + H2O <=> 1D-myo-Inositol 1,4-bisphosphate + Orthophosphate (R03394, EC 3.1.3.56). Catalysed by inositol polyphosphate 5-phosphatase INPP5A: 5PtaseI (119379242).
1D-myo-Inositol 1,4-bisphosphate => myo-Inositol 4-phosphate. 1D-myo-Inositol 1,3,4-trisphosphate + H2O <=> D-myo-Inositol 3,4-bisphosphate + Orthophosphate (R03427, EC 3.1.3.57). Catalysed by inositol polyphosphate 1-phosphatase: Ipp (119387764).
myo-Inositol 4-phosphate => myo-Inositol. myo-Inositol 4-phosphate + H2O <=> myo-Inositol + Orthophosphate (R01186, EC 3.1.3.25). Catalysed by myo-inositol-1(or 4)-monophosphatase: 119376414.
D-myo-Inositol 1,4,5-trisphosphate => 1D-myo-Inositol 1,3,4,5-tetrakisphosphate. ATP + D-myo-Inositol 1,4,5-trisphosphate <=> ADP + 1D-myo-Inositol 1,3,4,5-tetrakisphosphate (R03433, EC 2.7.1.127). Catalysed by 1D-myo-inositol-triphosphate 3-kinase: 119374397.
1D-myo-Inositol 1,3,4,5-tetrakisphosphate => 1D-myo-Inositol 1,3,4-trisphosphate. 1D-myo-Inositol 1,3,4,5-tetrakisphosphate + H2O <=> 1D-myo-Inositol 1,3,4-trisphosphate + Orthophosphate (R03430, EC 3.1.3.56). Catalysed by inositol polyphosphate 5-phosphatase INPP5A: 5PtaseI.
1D-myo-Inositol 1,3,4-trisphosphate => D-myo-Inositol 3,4-bisphosphate. 1D-myo-Inositol 1,4-bisphosphate + H2O <=> myo-Inositol 4-phosphate + Orthophosphate (R03393, EC 3.1.3.57). Catalysed by inositol polyphosphate 1-phosphatase: Ipp.
1D-myo-Inositol 1,3,4-trisphosphate => 1D-myo-Inositol 1,3,4,6-tetrakisphosphate. ATP + 1D-myo-Inositol 1,3,4-trisphosphate <=> ADP + 1D-myo-Inositol 1,3,4,6-tetrakisphosphate (R03429, EC 2.7.1.159). Catalysed by inositol-1,3,4-trisphosphate 5/6-kinase / inositol-tetrakisphosphate 1-kinase: 119401323.
1D-myo-Inositol 1,3,4,6-tetrakisphosphate => 1D-myo-Inositol 1,3,4,5,6-pentakisphosphate. ATP + 1D-myo-Inositol 1,3,4,6-tetrakisphosphate <=> ADP + 1D-myo-Inositol 1,3,4,5,6-pentakisphosphate (R03478, EC 2.7.1.140). Catalysed by inositol-polyphosphate multikinase: 119402555.
1D-myo-Inositol 1,3,4,5,6-pentakisphosphate => Phytic acid. Phytic acid + ADP <=> 1D-myo-Inositol 1,3,4,5,6-pentakisphosphate + ATP (R05202, EC 2.7.1.158). Catalysed by inositol-pentakisphosphate 2-kinase: Ipk1 (119396737).
Phytic acid => 1-Diphosinositol pentakisphosphate. ATP + Phytic acid <=> ADP + 1-Diphosinositol pentakisphosphate (R05799, EC 2.7.4.24). Catalysed by inositol-hexakisphosphate/diphosphoinositol-pentakisphosphate 1-kinase: l(1)G0196 (119393820).
1-Diphosinositol pentakisphosphate => 1D-myo-Inositol 1,5-bis(diphosphate) 2,3,4,6-tetrakisphosphate. ATP + 1-Diphosinositol pentakisphosphate <=> ADP + 1D-myo-Inositol 1,5-bis(diphosphate) 2,3,4,6-tetrakisphosphate (R10548, EC 2.7.4.21). Catalysed by inositol-hexakisphosphate 5-kinase: 119386637, 119407079.
Phytic acid => 5-PP-InsP5. ATP + Phytic acid <=> ADP + 5-PP-InsP5 (R09087, EC 2.7.4.21). Catalysed by inositol-hexakisphosphate 5-kinase: 119386637, 119407079.
5-PP-InsP5 => 1D-myo-Inositol 1,5-bis(diphosphate) 2,3,4,6-tetrakisphosphate. ATP + 5-PP-InsP5 <=> ADP + 1D-myo-Inositol 1,5-bis(diphosphate) 2,3,4,6-tetrakisphosphate (R08964, EC 2.7.4.24). Catalysed by inositol-hexakisphosphate/diphosphoinositol-pentakisphosphate 1-kinase: l(1)G0196.
1D-myo-Inositol 1,3,4,5-tetrakisphosphate => 1D-myo-Inositol 1,3,4,5,6-pentakisphosphate. ATP + 1D-myo-Inositol 1,3,4,5-tetrakisphosphate <=> ADP + 1D-myo-Inositol 1,3,4,5,6-pentakisphosphate (R10953, EC 2.7.1.151). Catalysed by inositol-polyphosphate multikinase: 119402555.
D-myo-Inositol 1,4,5-trisphosphate => 1D-myo-Inositol 1,4,5,6-tetrakisphosphate. ATP + D-myo-Inositol 1,4,5-trisphosphate <=> ADP + 1D-myo-Inositol 1,4,5,6-tetrakisphosphate (R05800, EC 2.7.1.151). Catalysed by inositol-polyphosphate multikinase: 119402555.
1D-myo-Inositol 1,4,5,6-tetrakisphosphate => 1D-myo-Inositol 1,3,4,5,6-pentakisphosphate. ATP + 1D-myo-Inositol 1,4,5,6-tetrakisphosphate <=> ADP + 1D-myo-Inositol 1,3,4,5,6-pentakisphosphate (R05801, EC 2.7.1.151). Catalysed by inositol-polyphosphate multikinase: 119402555.
1-Phosphatidyl-D-myo-inositol 4,5-bisphosphate => 1-Phosphatidyl-1D-myo-inositol 4-phosphate. 1-Phosphatidyl-D-myo-inositol 4,5-bisphosphate + H2O <=> 1-Phosphatidyl-1D-myo-inositol 4-phosphate + Orthophosphate (R04404, EC 3.1.3.36). Catalysed by inositol polyphosphate 5-phosphatase INPP5B/F: Ocrl (119396913); inositol polyphosphate 5-phosphatase INPP5E: INPP5E (119400735); synaptojanin: Synj (119405068).
1-Phosphatidyl-1D-myo-inositol 4-phosphate => 1-Phosphatidyl-1D-myo-inositol 3,4-bisphosphate. ATP + 1-Phosphatidyl-1D-myo-inositol 4-phosphate <=> ADP + 1-Phosphatidyl-1D-myo-inositol 3,4-bisphosphate (R05795, EC 2.7.1.154). Catalysed by phosphatidylinositol-4-phosphate 3-kinase: 119383201, Pi3K68D (119383438); phosphoinositide-3-kinase regulatory subunit alpha/beta/delta: Pi3K21B (119404584).
1-Phosphatidyl-1D-myo-inositol 3-phosphate => 1-Phosphatidyl-D-myo-inositol. 1-Phosphatidyl-1D-myo-inositol 3-phosphate + H2O <=> 1-Phosphatidyl-D-myo-inositol + Orthophosphate (R03363, EC 3.1.3.67). Catalysed by phosphatidylinositol-3,4,5-trisphosphate 3-phosphatase and dual-specificity protein phosphatase PTEN: 119396881.
1-Phosphatidyl-D-myo-inositol => 1-Phosphatidyl-1D-myo-inositol 3-phosphate. ATP + 1-Phosphatidyl-D-myo-inositol <=> ADP + 1-Phosphatidyl-1D-myo-inositol 3-phosphate (R03362, EC 2.7.1.137, 2.7.1.154). Catalysed by phosphatidylinositol 3-kinase: Pi3K59F (119387440); phosphatidylinositol-4-phosphate 3-kinase: 119383201, Pi3K68D; phosphoinositide-3-kinase regulatory subunit alpha/beta/delta: Pi3K21B.
1-Phosphatidyl-1D-myo-inositol 3-phosphate => 1-Phosphatidyl-1D-myo-inositol 3,5-bisphosphate. ATP + 1-Phosphatidyl-1D-myo-inositol 3-phosphate <=> ADP + 1-Phosphatidyl-1D-myo-inositol 3,5-bisphosphate (R05802, EC 2.7.1.150). Catalysed by 1-phosphatidylinositol-3-phosphate 5-kinase: fab1 (119376083).
1-Phosphatidyl-1D-myo-inositol 3,5-bisphosphate => 1-Phosphatidyl-1D-myo-inositol 5-phosphate. 1-Phosphatidyl-1D-myo-inositol 3,5-bisphosphate + H2O <=> 1-Phosphatidyl-1D-myo-inositol 5-phosphate + Orthophosphate (R10928, EC 3.1.3.95). Catalysed by myotubularin-related protein 1/2: mtm (119382825); myotubularin-related protein 3/4: 119389944; myotubularin-related protein 6/7/8: Mtmr6 (119382994); myotubularin-related protein 14: 119396067, 119396068, 119397994, 119407251.
1-Phosphatidyl-D-myo-inositol 4,5-bisphosphate => Phosphatidylinositol-3,4,5-trisphosphate. ATP + 1-Phosphatidyl-D-myo-inositol 4,5-bisphosphate <=> ADP + Phosphatidylinositol-3,4,5-trisphosphate (R04545, EC 2.7.1.153). Catalysed by phosphatidylinositol-4,5-bisphosphate 3-kinase catalytic subunit alpha/beta/delta: 119389253, 119389254, Pi3K92E (119390614); phosphoinositide-3-kinase regulatory subunit alpha/beta/delta: Pi3K21B.
Phosphatidylinositol-3,4,5-trisphosphate => 1-Phosphatidyl-D-myo-inositol 4,5-bisphosphate. Phosphatidylinositol-3,4,5-trisphosphate + H2O <=> 1-Phosphatidyl-D-myo-inositol 4,5-bisphosphate + Orthophosphate (R04513, EC 3.1.3.67). Catalysed by phosphatidylinositol-3,4,5-trisphosphate 3-phosphatase and dual-specificity protein phosphatase PTEN: 119396881.
1-Phosphatidyl-D-myo-inositol 4,5-bisphosphate => 1-Phosphatidyl-1D-myo-inositol 5-phosphate. 1-Phosphatidyl-D-myo-inositol 4,5-bisphosphate + H2O <=> 1-Phosphatidyl-1D-myo-inositol 5-phosphate + Orthophosphate (R08981, EC 3.1.3.78). Catalysed by phosphatidylinositol-4,5-bisphosphate 4-phosphatase: 119374570, 119377643.
Phosphatidylinositol-3,4,5-trisphosphate => 1-Phosphatidyl-1D-myo-inositol 3,4-bisphosphate. Phosphatidylinositol-3,4,5-trisphosphate + H2O <=> 1-Phosphatidyl-1D-myo-inositol 3,4-bisphosphate + Orthophosphate (R09827, EC 3.1.3.36). Catalysed by inositol polyphosphate 5-phosphatase INPP5B/F: Ocrl; inositol polyphosphate 5-phosphatase INPP5E: INPP5E; synaptojanin: Synj.
1-Phosphatidyl-1D-myo-inositol 4-phosphate => 1,2-Diacyl-sn-glycerol + 1D-myo-Inositol 1,4-bisphosphate. 1-Phosphatidyl-1D-myo-inositol 4-phosphate + H2O <=> 1D-myo-Inositol 1,4-bisphosphate + 1,2-Diacyl-sn-glycerol (R10952, EC 3.1.4.11). Catalysed by phosphatidylinositol phospholipase C, gamma-1: sl; phosphatidylinositol phospholipase C, delta: 119404827, 119404856; phosphatidylinositol phospholipase C, beta: 119373556, norpA; phosphatidylinositol phospholipase C, epsilon: 119379154.
1-Phosphatidyl-1D-myo-inositol 4-phosphate => 1-Phosphatidyl-D-myo-inositol. 1-Phosphatidyl-1D-myo-inositol 4-phosphate + H2O <=> 1-Phosphatidyl-D-myo-inositol + Orthophosphate (R11680, EC 3.1.3.-). Catalysed by phosphatidylinositol 4-phosphatase: Sac1 (119375454); phosphatidylinositol 4-phosphatase: sp3 (119379391).
1-Phosphatidyl-D-myo-inositol => 1-Phosphatidyl-1D-myo-inositol 5-phosphate. ATP + 1-Phosphatidyl-D-myo-inositol <=> ADP + 1-Phosphatidyl-1D-myo-inositol 5-phosphate (R10951, EC 2.7.1.150). Catalysed by 1-phosphatidylinositol-3-phosphate 5-kinase: fab1.

Other genes on the map
119371807: Golgi-resident adenosine 3',5'-bisphosphate 3'-phosphatase [K15759; EC 3.1.3.7]
Itpr (119396910): inositol 1,4,5-trisphosphate receptor type 1 [K04958]
Pkc53E (119399534): protein kinase C, brain isozyme isoform X1 [K02677; EC 2.7.11.13]
119378767: calmodulin-A-like [K02183]
119381718: calmodulin [K02183]
119382084: calmodulin-beta [K02183]
119382085: calmodulin-beta [K02183]
119382087: calmodulin-A-like [K02183]
119385225: calmodulin-beta [K02183]
119385279: calmodulin-A [K02183]
119386162: calmodulin-beta [K02183]
119386163: neo-calmodulin [K02183]
119386165: neo-calmodulin [K02183]
119386166: calmodulin-beta-like [K02183]
119387743: calmodulin-beta [K02183]
119387744: calmodulin-beta [K02183]
119388360: calmodulin-beta-like [K02183]
119388361: calmodulin-beta-like [K02183]
119389439: calmodulin-A [K02183]
119389915: calmodulin [K02183]
Eip63F-1 (119399678): calcium-binding protein E63-1 [K02183]
119401602: calmodulin [K02183]
119403088: calmodulin-beta [K02183]
119403471: calmodulin-like [K02183]
119405692: calmodulin-A [K02183]
